Organism: Oryza nivara. Proteins placed by automatic annotation (unreviewed entries).

Member: 3-hydroxyisobutyrate dehydrogenase (EC 1.1.1.31). Genes: ONIVA02G35470 (A0A0E0GD37)
  3-hydroxy-2-methylpropanoate + NAD(+) = 2-methyl-3-oxopropanoate + NADH + H(+) [RHEA:17681]

Pathway: L-valine degradation (amino-acid degradation) in Oryza nivara.
